Clusters of the STRING functional association network
Organism: Archaeoglobus fulgidus DSM 4304

Mixed, incl. Sulfur relay system, and Vitamin biosynthetic process: AF_RS00100, AF_RS00105, AF_RS00110, AF_RS00115, AF_RS00120, AF_RS00125, AF_RS01335, AF_RS12570, ogg, fdhD, ribA, AF_RS02700, AF_RS02805, AF_RS02810, thiL, AF_RS03735, AF_RS04710, AF_RS04715, AF_RS07270, AF_RS08170, AF_RS10080, moaA, AF_RS10090, thiE, thiM, AF_RS10595, ribB, ribH, moaC, AF_RS10955, AF_RS11110, mobB, thiC
Sulfur relay system, and Thiamine metabolic process: AF_RS01335, ribA, AF_RS02700, AF_RS02805, AF_RS02810, thiL, AF_RS03735, AF_RS04710, AF_RS04715, AF_RS07270, AF_RS08170, AF_RS10080, moaA, AF_RS10090, thiE, thiM, AF_RS10595, ribB, ribH, moaC, AF_RS10955, AF_RS11110, mobB, thiC
Prosthetic group metabolic process, and MoaD, archaeal-type: AF_RS01335, AF_RS02700, AF_RS02805, AF_RS02810, AF_RS04710, AF_RS04715, AF_RS08170, AF_RS10080, moaA, AF_RS10595, moaC, AF_RS10955, mobB
Prosthetic group metabolic process: AF_RS01335, AF_RS04710, AF_RS04715, AF_RS10080, moaA, moaC, AF_RS10955
MoaD, archaeal-type, and ThiF family: AF_RS02700, AF_RS02805, AF_RS02810, AF_RS08170, AF_RS10595
Thiamine metabolic process, and Riboflavin biosynthesis: ribA, thiL, AF_RS03735, AF_RS07270, AF_RS10090, thiE, thiM, ribB, ribH, AF_RS11110, thiC
Thiamine metabolic process: AF_RS03735, thiE, thiM, AF_RS11110, thiC
Riboflavin biosynthesis: ribA, thiL, AF_RS10090, ribB, ribH
Mixed, incl. ThiS family, and Iron-type alcohol dehydrogenase-like: AF_RS00100, AF_RS00105, AF_RS00110, AF_RS00115, AF_RS00120, AF_RS00125
Molybdenum, and MetI-like superfamily: wtpC, wtpB, wtpA, AF_RS08085, AF_RS08090, AF_RS08095
Mixed, incl. Iron-sulfur cluster assembly, and DsrEFH-like: AF_RS00900, AF_RS00910, AF_RS00915, AF_RS00920, iscU1, iscS1, AF_RS00935, AF_RS00940, AF_RS02815, AF_RS02820, AF_RS02825, AF_RS02830, AF_RS02835, AF_0562, AF_RS02860, iscS2, nifU, AF_RS02875, AF_RS03220, AF_RS11915, AF_RS11920
Mixed, incl. Iron-sulfur cluster assembly, and DsrEFH-like: AF_RS00900, AF_RS00910, AF_RS00915, AF_RS00920, iscU1, iscS1, AF_RS00935, AF_RS00940, iscS2, nifU, AF_RS03220, AF_RS11915, AF_RS11920
Iron-sulfur cluster assembly: iscU1, iscS1, iscS2, nifU, AF_RS03220
Mixed, incl. DsrEFH-like, and TusA-like domain: AF_RS00900, AF_RS00910, AF_RS00915, AF_RS00920, AF_RS00935, AF_RS00940
TusA-like domain, and DsrE/DsrF/DrsH-like family: AF_RS02815, AF_RS02820, AF_RS02825, AF_RS02830, AF_RS02835
Mixed, incl. Coenzyme PQQ synthesis protein E-like, and 4Fe-4S dicluster domain: AF_RS05690, AF_RS06260, AF_RS06285, AF_RS06290, AF_RS08015, AF_RS13500, AF_RS08025, AF_RS08030, AF_RS12135, AF_RS12140, AF_RS12150, AF_RS12155, AF_RS12170
Mixed, incl. 4Fe-4S dicluster domain, and Cation/H+ exchanger: AF_RS06260, AF_RS06285, AF_RS06290, AF_RS12135, AF_RS12140, AF_RS12150, AF_RS12155
Mixed, incl. Coenzyme PQQ synthesis protein E-like, and tRNA thio-modification: AF_RS05690, AF_RS08015, AF_RS13500, AF_RS08025, AF_RS08030, AF_RS12170
Mostly uncharacterized, incl. Riboflavin metabolism, and Domain present in carbohydrate binding proteins and sugar hydrolses: AF_RS12325, htpX, AF_RS12995, AF_RS01170, AF_RS12410, AF_RS07045, AF_RS07050, AF_RS07055, AF_RS07060, AF_RS07065, AF_RS07070, AF_RS07075, AF_RS07080, AF_RS07085, AF_RS07090, AF_RS07095, AF_RS07100, AF_RS07105, AF_RS07120, AF_RS07125, AF_RS07130, AF_RS07135, AF_RS07140, ribC, AF_RS07150, ribL, AF_RS07170, AF_RS07175, AF_RS07180, ribK, AF_RS11390
Mostly uncharacterized, incl. PKD domain, and Peptidase M48: AF_RS12325, htpX, AF_RS12995, AF_RS01170, AF_RS07045, AF_RS07050, AF_RS07055, AF_RS07060, AF_RS07065, AF_RS07070, AF_RS07075, AF_RS07080, AF_RS07085, AF_RS07090, AF_RS07095, AF_RS07100, AF_RS07105
Mostly uncharacterized, incl. PKD domain, and ABC 3 transport family: AF_RS07045, AF_RS07050, AF_RS07055, AF_RS07060, AF_RS07065, AF_RS07075, AF_RS07080, AF_RS07085, AF_RS07090, AF_RS07095, AF_RS07100, AF_RS07105
Mixed, incl. ABC 3 transport family, and Lrp/AsnC ligand binding domain: AF_RS07055, AF_RS07060, AF_RS07065, AF_RS07075, AF_RS07080
Mixed, incl. Helicase/UvrB, N-terminal, and N-methyltransferase activity: AF_RS07085, AF_RS07090, AF_RS07095, AF_RS07100, AF_RS07105
Mixed, incl. Peptidase M48, and Sodium/solute symporter: AF_RS12325, htpX, AF_RS12995, AF_RS01170, AF_RS07070
Mixed, incl. Riboflavin metabolism, and Domain present in carbohydrate binding proteins and sugar hydrolses: AF_RS07120, AF_RS07125, AF_RS07130, AF_RS07135, AF_RS07140, ribC, AF_RS07150, ribL, ribK, AF_RS11390
FMN metabolic process, and Riboflavin synthase complex: ribC, AF_RS07150, ribL, ribK, AF_RS11390
Domain present in carbohydrate binding proteins and sugar hydrolses, and Chloride transport: AF_RS07120, AF_RS07125, AF_RS07130, AF_RS07135, AF_RS07140
Mixed, incl. ABC transporter-like, ATP-binding domain, and Immunoglobulin-like fold: AF_RS01315, AF_RS05085, AF_RS05090, AF_RS05095, AF_RS05100, AF_1008, AF_RS12395, AF_RS05120, AF_RS12400, AF_RS05130, AF_RS05155, AF_RS05160, AF_RS05165, trpY, AF_RS05175, AF_RS05180, AF_RS05735, AF_RS05740, AF_RS05745, AF_RS05750, AF_RS05755, AF_RS05760, AF_RS05765, AF_RS06575, AF_RS13105, AF_RS06580, AF_RS13210, AF_RS06625, AF_RS06630, AF_RS07165, AF_RS07400, AF_RS07405, AF_RS07410, AF_RS07415, AF_RS07420, AF_RS07425, AF_RS08710, AF_RS08725, AF_RS08730, AF_RS09130, AF_RS09135, AF_RS09140, AF_RS09145, AF_RS09150, AF_RS09155, AF_RS09160, AF_1882, AF_RS09455, AF_RS09460, AF_RS09520, AF_RS09525, AF_RS11430, AF_RS11435
Mixed, incl. ABC-2 family transporter protein, and ABC transporter-like, ATP-binding domain: AF_RS01315, AF_RS05085, AF_RS05090, AF_RS05095, AF_RS05100, AF_1008, AF_RS12395, AF_RS05120, AF_RS12400, AF_RS05130, AF_RS05735, AF_RS05740, AF_RS05745, AF_RS05750, AF_RS05755, AF_RS05760, AF_RS05765, AF_RS06575, AF_RS13105, AF_RS06580, AF_RS13210, AF_RS07165, AF_RS08710, AF_RS08725, AF_RS08730, AF_1882, AF_RS09455, AF_RS09460, AF_RS09520, AF_RS09525, AF_RS11430, AF_RS11435
Mostly uncharacterized, incl. ELP3/YhcC, and Membrane protein of 12 TMs: AF_RS05085, AF_RS05090, AF_RS05095, AF_RS05100, AF_1008, AF_RS12395, AF_RS05120, AF_RS12400, AF_RS05130, AF_RS05735, AF_RS05740, AF_RS05745, AF_RS05750, AF_RS05755, AF_RS05760, AF_RS05765, AF_RS07165
Mixed, incl. ELP3/YhcC, and IclR helix-turn-helix domain: AF_1008, AF_RS12395, AF_RS05120, AF_RS12400, AF_RS05130, AF_RS07165
Mixed, incl. Membrane protein of 12 TMs, and Carbohydrate binding: AF_RS05745, AF_RS05750, AF_RS05755, AF_RS05760, AF_RS05765
Mostly uncharacterized, incl. Nitroreductase family, and Organic cation transport: AF_RS01315, AF_RS06575, AF_RS13105, AF_RS06580, AF_RS13210, AF_1882, AF_RS09455, AF_RS09460, AF_RS09520, AF_RS09525, AF_RS11430, AF_RS11435
Mixed, incl. Nitroreductase family, and Acetoacetate decarboxylase: AF_RS01315, AF_RS06575, AF_RS13105, AF_RS06580, AF_RS13210, AF_RS11430, AF_RS11435
Mixed, incl. Organic cation transport, and ABC-2 type transporter: AF_1882, AF_RS09455, AF_RS09460, AF_RS09520, AF_RS09525
Mixed, incl. MacB, ATP-binding domain, and FtsX-like permease family: AF_RS05155, AF_RS05160, AF_RS05165, trpY, AF_RS05175, AF_RS05180, AF_RS06625, AF_RS06630, AF_RS07400, AF_RS07405, AF_RS07410, AF_RS07415, AF_RS07420, AF_RS07425, AF_RS09130, AF_RS09135, AF_RS09140, AF_RS09145, AF_RS09150, AF_RS09155, AF_RS09160
Mixed, incl. MacB-like periplasmic core domain, and MacB, ATP-binding domain: AF_RS05155, AF_RS05160, AF_RS05165, trpY, AF_RS05175, AF_RS05180, AF_RS07400, AF_RS07405, AF_RS07410, AF_RS07415, AF_RS07420, AF_RS07425
Mixed, incl. MacB-like periplasmic core domain, and Transcription regulator HTH, LysR: AF_RS05155, AF_RS05160, AF_RS05165, trpY, AF_RS05175, AF_RS05180
Mixed, incl. MacB-like periplasmic core domain, and Polysaccharide biosynthesis C-terminal domain: AF_RS07400, AF_RS07405, AF_RS07410, AF_RS07415, AF_RS07420, AF_RS07425
Mixed, incl. Large cysteine-rich periplasmic protein OmcB-like, DUF11 domain, and MacB, ATP-binding domain: AF_RS09130, AF_RS09135, AF_RS09140, AF_RS09145, AF_RS09150, AF_RS09155, AF_RS09160
